Gut microbiome atlas model msp_0539: C5-Branched dibasic acid metabolism
Organism: unclassified Roseburia (metagenomic species pangenome msp_0539)
3 reactions.
The model file names no subsystems; reactions are grouped by the subsystem or pathway that their identifiers have in BiGG, VMH, KEGG or MetaCyc, so a group may be only a fragment of its pathway.

- H+ + cis-Aconitate → CO2 + Itaconate in the cytosol. cis-Aconitate carboxy-lyase (EC 4.1.1.6), no gene assigned.
- Succinyl-CoA + Itaconate ⇌ Succinate + Itaconyl-CoA in the cytosol. Succinyl-CoA:citramalate CoA-transferase (EC 2.8.3.7), no gene assigned.
- L-threo-3-Methylaspartate ⇌ NH3 + Mesaconate in the cytosol. L-threo-3-Methylaspartate ammonia-lyase (EC 4.3.1.2), no gene assigned.